Organism: Calamus simplicifolius
Source: MapMan bin assignment (PLAZA 5.0)

Genes assigned to this bin (1):
- CALSI_Maker00049932

MapMan bin: RNA processing > pre-mRNA splicing > intron-lariat-RNA degrading > intron-lariat-RNA degrading enzyme (DBR1)
Identifier: 16.2.8.1
Parent bin: RNA processing > pre-mRNA splicing > intron-lariat-RNA degrading
